Phytohormone action > abscisic acid > biosynthesis > neoxanthin cleavage protein
Setaria viridis, MapMan bin assignment (PLAZA 5.0)

Identifier: 11.1.1.4
Parent bin: Phytohormone action > abscisic acid > biosynthesis

Genes assigned to this bin (3):
- LOC117836229 (9-cis-epoxycarotenoid dioxygenase 1, chloroplastic)
- LOC117845465 (9-cis-epoxycarotenoid dioxygenase NCED4, chloroplastic)
- LOC117847658 (9-cis-epoxycarotenoid dioxygenase NCED3, chloroplastic)
